Organism: Rouxiella chamberiensis DSM 28324, genome GCF_026967475.1 (Gammaproteobacteria); 10 of 14 orthologous groups of one pathway present.

- GlnS, Glutamyl-tRNA synthetase (COG0008; EC 6.1.1.17): O1V66_RS01310 (WP_045047508.1, 471 aa), O1V66_RS12285 (WP_045046173.1, 556 aa), O1V66_RS14140 (WP_045048532.1, 292 aa)
- HemL, Glutamate-1-semialdehyde aminotransferase (COG0001; EC 5.4.3.8): O1V66_RS14090 (WP_045048541.1, 426 aa)
- HemB, Delta-aminolevulinic acid dehydratase (porphobilinogen synthase) (COG0113; EC 4.2.1.24): O1V66_RS03565 (WP_045047149.1, 327 aa)
- HemC, Porphobilinogen deaminase (COG0181; EC 2.5.1.61): O1V66_RS16310 (WP_045049782.1, 313 aa)
- HemD, Uroporphyrinogen-III synthase (COG1587; EC 4.2.1.75): O1V66_RS16315 (WP_045049783.1, 248 aa)
- HemE, Uroporphyrinogen-III decarboxylase (COG0407; EC 4.1.1.37): O1V66_RS15815 (WP_045049826.1, 355 aa)
- HemN, Coproporphyrinogen III oxidase, SAM-dependent (COG0635; EC 1.3.98.3): O1V66_RS17075 (WP_045049699.1, 457 aa), O1V66_RS20665 (WP_045049190.1, 378 aa)
- FldA, Protoporphyrinogen IX dehydrogenase (menaquionone) (COG0716; EC 1.3.5.3): O1V66_RS04320 (WP_045047017.1, 194 aa), O1V66_RS12275 (WP_045046175.1, 175 aa), O1V66_RS17195 (WP_045048901.1, 147 aa), O1V66_RS21000 (WP_045049552.1, 172 aa), O1V66_RS21505 (WP_045049464.1, 151 aa)
- HemH, Protoheme ferro-lyase (ferrochelatase) (COG0276; EC 4.99.1.1): O1V66_RS12710 (WP_045046099.1, 322 aa)
- CysG2, Siroheme synthase (precorrin-2 oxidase/ferrochelatase domain) (COG1648; EC 1.3.1.76): O1V66_RS13975 (WP_045048561.1, 474 aa)
Not found in this genome: HemA (COG0373), HemF (COG0408), HemY (COG1232), HemJ (COG1981)

Pathway or system: Heme biosynthesis.
